# NAC3 targets

Organism: Arabidopsis thaliana
Source: PlantRegMap
Method: promoter motif matches that lie in conserved elements or pass the FunTFBS conservation filter

Targets with a functional binding site (FunTFBS) (27):
AT1G18830, AT1G55280, AT1G67920, AT1G77730, AT2G17010, AT2G18340, AT2G38410, AT2G41190, AT3G12320, AT3G46630, AT3G47660, AT4G13180, AT4G27020, AT5G09430, AT5G63080, AT5G63085, BIM2, BUG22, chr31, DREB2A, GSR 1, MBD10, MES11, MSS1, ORG1,
PCL1, PFK2

Targets with a motif in a conserved element (123):
A/N-InvB, ACS7, AGP15, APT4, ASP3, AT1G06923, AT1G20100, AT1G20110, AT1G20290, AT1G26900, AT1G28281, AT1G30320, AT1G30630, AT1G30640, AT1G34340, AT1G62770, AT1G73980, AT1G77160, AT1G80570, AT2G17140, AT2G20280, AT2G23790, AT2G29780, AT2G29870, AT2G36030,
AT2G43120, AT2G45590, AT3G01190, AT3G02910, AT3G05425, AT3G06780, AT3G09850, AT3G09860, AT3G09950, AT3G14067, AT3G19615, AT3G24710, AT3G26140, AT3G46570, AT3G51057, AT3G51360, AT3G52480, AT3G57380, AT3G60966, AT3G62590, AT3G63290, AT3G66652, AT4G09100, AT4G12580, AT4G13010,
AT4G14225, AT4G17245, AT4G18820, AT4G18920, AT4G20790, AT4G22592, AT4G23882, AT4G34840, AT4G36230, AT4G36550, AT5G04386, AT5G05220, AT5G10660, AT5G11980, AT5G13100, AT5G22120, AT5G24650, AT5G41170, AT5G42050, AT5G50130, AT5G65687, AT5G65990, AT5G66430, ATG8B, ATSPS4F,
ATXR6, BAG2, BON2, cPT4, CRK8, DAZ2, DDB2, EER4, ENODL1, ERD2, EXPA14, GC2, GDU5, GLIP7, HB16, ICK1, LHCA2, MRL1, MYB67, NAC052, NAC082, NF-YB5, NQR, NUDT10, PMEI1,
POL, PWD, RAD4, REN1, RGL1, RPL10B, rps4, RTFL19, RTNLB13, SCL21, SCP2, SHD, SK13, SPL5, SPPA, SPPL2, SSL1, TPPG, TTL4, UBP1B, VPS41, WRKY40, XTH3

Transcription factor gene: AT3G15500
Family: NAC
Product: NAC domain containing protein 3
